Organism: Microvirga thermotolerans. Proteins placed by automatic annotation (unreviewed entries).

Sub-pathway: (S)-tetrahydrodipicolinate from L-aspartate
Step 1 of 4: aspartate kinase (EC 2.7.2.4). Genes: GDR74_17175 (A0A5P9K278)
  L-aspartate + ATP = 4-phospho-L-aspartate + ADP [RHEA:23776]
Step 2 of 4: aspartate-semialdehyde dehydrogenase (EC 1.2.1.11). Genes: asd (GDR74_01805, A0A5P9JQL4)
  L-aspartate 4-semialdehyde + phosphate + NADP(+) = 4-phospho-L-aspartate + NADPH + H(+) [RHEA:24284]
Step 3 of 4: 4-hydroxy-tetrahydrodipicolinate synthase (EC 4.3.3.7). Genes: dapA (GDR74_08085, A0A5P9JY66)
  L-aspartate 4-semialdehyde + pyruvate = (2S,4S)-4-hydroxy-2,3,4,5-tetrahydrodipicolinate + H2O + H(+) [RHEA:34171]
Step 4 of 4: 4-hydroxy-tetrahydrodipicolinate reductase (EC 1.17.1.8). Genes: dapB (GDR74_15825, A0A5P9K3B2)
  (S)-2,3,4,5-tetrahydrodipicolinate + NAD(+) + H2O = (2S,4S)-4-hydroxy-2,3,4,5-tetrahydrodipicolinate + NADH + H(+) [RHEA:35323]
  (S)-2,3,4,5-tetrahydrodipicolinate + NADP(+) + H2O = (2S,4S)-4-hydroxy-2,3,4,5-tetrahydrodipicolinate + NADPH + H(+) [RHEA:35331]

Sub-pathway: LL-2,6-diaminopimelate from (S)-tetrahydrodipicolinate (succinylase route)
Step 1 of 3: 2,3,4,5-tetrahydropyridine-2,6-dicarboxylate N-succinyltransferase (EC 2.3.1.117). Genes: dapD (GDR74_15020, A0A5P9JX56)
  (S)-2,3,4,5-tetrahydrodipicolinate + succinyl-CoA + H2O = (S)-2-succinylamino-6-oxoheptanedioate + CoA [RHEA:17325]
Step 3 of 3: succinyl-diaminopimelate desuccinylase (EC 3.5.1.18). Genes: dapE (GDR74_15010, A0A5P9K164)
  N-succinyl-(2S,6S)-2,6-diaminopimelate + H2O = (2S,6S)-2,6-diaminopimelate + succinate [RHEA:22608]

Sub-pathway: DL-2,6-diaminopimelate from LL-2,6-diaminopimelate
Step 1 of 1: diaminopimelate epimerase (EC 5.1.1.7). Genes: dapF (GDR74_01600, A0A5P9JYK7), dapF (GDR74_13590, A0A5P9K0A6)
  (2S,6S)-2,6-diaminopimelate = meso-2,6-diaminopimelate [RHEA:15393]

Sub-pathway: L-lysine from DL-2,6-diaminopimelate
Step 1 of 1: diaminopimelate decarboxylase (EC 4.1.1.20). Genes: lysA (GDR74_03435, A0A5P9JTA2)
  meso-2,6-diaminopimelate + H(+) = L-lysine + CO2 [RHEA:15101]

Pathway: L-lysine biosynthesis via DAP pathway (amino-acid biosynthesis) in Microvirga thermotolerans.
